EMBL GEMs Treponema primitia ZAS 1: Glycolysis / Gluconeogenesis
Organism: Treponema primitia ZAS 1
22 reactions and 23 genes.
The model file names no subsystems; reactions are grouped by the subsystem or pathway that their identifiers have in BiGG, VMH, KEGG or MetaCyc, so a group may be only a fragment of its pathway.

reaction | equation | compartment | EC | gene rule | PMID
Alcohol dehydrogenase (ethanol, NADP) | Ethanol + Nicotinamide adenine dinucleotide phosphate <=> Acetaldehyde + H+ + Nicotinamide adenine dinucleotide phosphate - reduced | cytosol | 1.1.1.1, 1.1.1.184, 1.1.1.2 | WP_010256410.1 | -
Enolase | D-Glycerate 2-phosphate <=> H2O + Phosphoenolpyruvate | cytosol | 4.2.1.11 | WP_010260860.1 | -
Pyruvate kinase | ADP + H+ + Phosphoenolpyruvate => ATP + Pyruvate | cytosol | 2.7.1.40 | WP_010253732.1 | -
Pyruvate-ferredoxin oxidoreductase | Coenzyme A + Pyruvate + 2 Oxidized ferredoxin => Acetyl-CoA + CO2 + H+ + 2 Reduced ferredoxin | cytosol | 1.2.7.1, 1.2.7.11 | WP_010263142.1 | -
Glucose-1-phosphatase | D-Glucose 1-phosphate + H2O => D-Glucose + Phosphate | periplasm | 3.1.3.10 | WP_010261332.1 | -
Glucose 6 phosphate isomerase | Beta D glucose 6 phosphate <=> D-Fructose 6-phosphate | cytosol | 5.3.1.9 | WP_010261153.1 | -
Fructose 6-phosphate aldolase | D-Fructose 6-phosphate <=> Dihydroxyacetone + Glyceraldehyde 3-phosphate | cytosol | 4.1.2 | WP_010257816.1 | -
Fructose-bisphosphate aldolase | D-Fructose 1,6-bisphosphate <=> Dihydroxyacetone phosphate + Glyceraldehyde 3-phosphate | cytosol | 4.1.2.13 | WP_010263751.1 | -
Triose-phosphate isomerase | Dihydroxyacetone phosphate <=> Glyceraldehyde 3-phosphate | cytosol | 5.3.1.1 | WP_010258377.1 or WP_010258379.1 | -
Glyceraldehyde-3-phosphate dehydrogenase | Glyceraldehyde 3-phosphate + Nicotinamide adenine dinucleotide + Phosphate <=> 3-Phospho-D-glyceroyl phosphate + H+ + Nicotinamide adenine dinucleotide - reduced | cytosol | 1.2.1.59 | WP_010258381.1 or WP_010263562.1 | -
Glyceraldehyde-3-phosphate dehydrogenase (NAD(P)+) (phosphorylating) | 3-Phospho-D-glyceroyl phosphate + H+ + Nicotinamide adenine dinucleotide phosphate - reduced => Glyceraldehyde 3-phosphate + Nicotinamide adenine dinucleotide phosphate + Phosphate | cytosol | 1.2.1.59 | WP_010258381.1 | -
Phosphoglycerate kinase | 3-Phospho-D-glycerate + ATP <=> 3-Phospho-D-glyceroyl phosphate + ADP | cytosol | 2.7.2.3 | WP_010258379.1 or WP_010263561.1 | -
Phosphofructokinase | ATP + D-Fructose 6-phosphate => ADP + D-Fructose 1,6-bisphosphate + H+ | cytosol | 2.7.1.11 | WP_010257116.1 | -
Phosphofructokinase (ppi-dependent | D-Fructose 6-phosphate + Diphosphate => D-Fructose 1,6-bisphosphate + H+ + Phosphate | cytosol | 2.7.1.90 | WP_010261490.1 | -
Glucose-6-phosphate isomerase | D-Glucose 6-phosphate <=> D-Fructose 6-phosphate | cytosol | 5.3.1.9 | WP_010261153.1 | -
PEPCK re | GTP + Oxaloacetate => CO2 + GDP + Phosphoenolpyruvate | cytosol | 4.1.1.32 | WP_010259425.1 | -
Phosphoglycerate mutase | D-Glycerate 2-phosphate <=> 3-Phospho-D-glycerate | cytosol | 5.4.2.12 | WP_010261975.1 | -
Glucose-6-phosphate phosphatase | D-Glucose 6-phosphate + H2O => D-Glucose + Phosphate | cytosol | 3.1.3.9 | WP_010259463.1 | -
Hexokinase (D-glucose:ATP) | ATP + D-Glucose => ADP + D-Glucose 6-phosphate + H+ | cytosol | 2.7.1.2 | WP_010258159.1 or WP_010261827.1 | -
Glycogen phosphorylase | Glycogen + Phosphate => D-Glucose 1-phosphate | cytosol | - | WP_010261523.1 | -
Glucose-1-phosphate adenylyltransferase | ATP + D-Glucose 1-phosphate + H+ => ADPglucose + Diphosphate | cytosol | 2.7.7.27 | WP_010261332.1 | -
Glycogen synthase (ADPGlc) | ADPglucose => ADP + Glycogen + H+ | cytosol | 2.4.1.21 | WP_010253406.1 or WP_081503614.1 | -